Organism: Vaccinium macrocarpon
Source: MapMan bin assignment (PLAZA 5.0)

Genes assigned to this bin (4):
vmacro15267, vmacro16748, vmacro08211, vmacro08208

MapMan bin: Lipid metabolism > fatty acid biosynthesis > plastidial fatty acid synthase (ptFAS) system > acyl carrier protein (ptACP)
Identifier: 5.1.4.1
Parent bin: Lipid metabolism > fatty acid biosynthesis > plastidial fatty acid synthase (ptFAS) system
